Organism: Odocoileus virginianus. Proteins placed by automatic annotation (unreviewed entries).

Member: [heparan sulfate]-glucosamine N-sulfotransferase (EC 2.8.2.8). Genes: NDST1 (A0A6J0WXG5)
  alpha-D-glucosaminyl-[heparan sulfate](n) + 3'-phosphoadenylyl sulfate = N-sulfo-alpha-D-glucosaminyl-[heparan sulfate](n) + adenosine 3',5'-bisphosphate + 2 H(+) [RHEA:21980]
Member: protein xylosyltransferase (EC 2.4.2.26). Genes: XYLT1 (A0A6J0YHF1), XYLT2 (A0A6J0Z694)
  L-seryl-[protein] + UDP-alpha-D-xylose = 3-O-(beta-D-xylosyl)-L-seryl-[protein] + UDP + H(+) [RHEA:50192]
Other members. Genes: LOC110134605 (A0A6J0X9F2), NDST2 (A0A6J0Z7L9)

Pathway: heparan sulfate biosynthesis (glycan metabolism) in Odocoileus virginianus.
